Fatty acid synthesis in Bacillus cereus subsp cytotoxis NVH 391 98
Subsystem of AGORA2 Bacillus cereus subsp cytotoxis NVH 391 98, a genome-scale metabolic model of Bacillus cereus subsp cytotoxis NVH 391 98, version 2.01. It holds 127 reactions and 25 genes.

- 2-methylpropionyl-ACP,isobutyryl-ACP + H+ + Malonyl-[acyl-carrier protein] → 4-methyl-3-oxo-pentanoyl-ACP + acyl carrier protein + CO2 in the cytosol. 2-methylpropionyl-ACPmalonyl-[acyl-carrier-protein] C-acyltransferase (decarboxylating) (EC 2.3.1.41), encoded by (BCER98_RS09425 or BCER98_RS11150 or BCER98_RS04905) and fabF.
- 4-methyl-3-oxo-pentanoyl-ACP + H+ + NADPH ⇌ 4-methyl-3-hydroxy-pentanoyl-ACP + NADP+ in the cytosol. 4-methyl-3-oxo-pentanoyl-ACPNADP+ oxidoreductase (EC 1.1.1.100), encoded by BCER98_RS09440 or BCER98_RS13750 or BCER98_RS07840 or BCER98_RS16635 or fabG or BCER98_RS08085.
- 3-methylbutanoyl-ACP,isovaleryl-ACP + H+ + Malonyl-[acyl-carrier protein] → 5-methyl-3-oxo-hexanoyl-ACP + acyl carrier protein + CO2 in the cytosol. 3-methylbutanoyl-ACPmalonyl-[acyl-carrier-protein] C-acyltransferase (decarboxylating) (EC 2.3.1.41), encoded by fabF and (BCER98_RS04905 or BCER98_RS11150 or BCER98_RS09425).
- 5-methyl-3-oxo-hexanoyl-ACP + H+ + NADPH ⇌ 5-methyl-3-hydroxy-hexanoyl-ACP + NADP+ in the cytosol. 5-methyl-3-oxo-hexanoyl-ACPNADP+ oxidoreductase (EC 1.1.1.100), encoded by BCER98_RS07840 or BCER98_RS13750 or BCER98_RS09440 or BCER98_RS16635 or fabG or BCER98_RS08085.
- 5-methyl-3-hydroxy-hexanoyl-ACP → 5-methyl-trans-hex-2-enoyl-ACP + H2O in the cytosol. 5-methyl-3-hydroxy-hexanoyl-ACP hydro-lyase (EC 4.2.1.59), no gene assigned.
- 5-methyl-trans-hex-2-enoyl-ACP + H+ + NADH → 5-methyl-hexanoyl-ACP + NAD+ in the cytosol. 5-methyl-trans-hex-2-enoyl-ACPNAD+ oxidoreductase (A-specific) (EC 1.3.1.9), encoded by fabI.
- 5-methyl-hexanoyl-ACP + H+ + Malonyl-[acyl-carrier protein] → 7-methyl-3-oxo-octanoyl-ACP + acyl carrier protein + CO2 in the cytosol. 5-methyl-hexanoyl-ACPmalonyl-[acyl-carrier-protein] C-acyltransferase (decarboxylating) (EC 2.3.1.41), encoded by fabF and (BCER98_RS11150 or BCER98_RS04905 or BCER98_RS09425).
- 7-methyl-3-oxo-octanoyl-ACP + H+ + NADPH ⇌ 7-methyl-3-hydroxy-octanoyl-ACP + NADP+ in the cytosol. 7-methyl-3-oxo-octanoyl-ACPNADP+ oxidoreductase (EC 1.1.1.100), encoded by BCER98_RS08085 or BCER98_RS16635 or fabG or BCER98_RS09440 or BCER98_RS13750 or BCER98_RS07840.
- 7-methyl-3-hydroxy-octanoyl-ACP → 7-methyl-trans-oct-2-enoyl-ACP + H2O in the cytosol. 7-methyl-3-hydroxy-octanoyl-ACP hydro-lyase (EC 4.2.1.59), no gene assigned.
- 7-methyl-trans-oct-2-enoyl-ACP + H+ + NADH → 7-methyl-octanoyl-ACP + NAD+ in the cytosol. 7-methyl-trans-oct-2-enoyl-ACPNAD+ oxidoreductase (A-specific) (EC 1.3.1.9), encoded by fabI.
- 7-methyl-octanoyl-ACP + H+ + Malonyl-[acyl-carrier protein] → 9-methyl-3-oxo-decanoyl-ACP + acyl carrier protein + CO2 in the cytosol. 7-methyl-octanoyl-ACPmalonyl-[acyl-carrier-protein] C-acyltransferase (decarboxylating) (EC 2.3.1.41), encoded by (BCER98_RS09425 or BCER98_RS11150 or BCER98_RS04905) and fabF.
- 9-methyl-3-oxo-decanoyl-ACP + H+ + NADPH ⇌ 9-methyl-3-hydroxy-decanoyl-ACP + NADP+ in the cytosol. 9-methyl-3-oxo-decanoyl-ACPNADP+ oxidoreductase (EC 1.1.1.100), encoded by BCER98_RS08085 or BCER98_RS09440 or BCER98_RS13750 or BCER98_RS07840 or fabG or BCER98_RS16635.
- 9-methyl-3-hydroxy-decanoyl-ACP → 9-methyl-trans-dec-2-enoyl-ACP + H2O in the cytosol. 9-methyl-3-hydroxy-decanoyl-ACP hydro-lyase (EC 4.2.1.59), no gene assigned.
- 9-methyl-trans-dec-2-enoyl-ACP + H+ + NADH → 9-methyl-decanoyl-ACP + NAD+ in the cytosol. 9-methyl-trans-dec-2-enoyl-ACPNAD+ oxidoreductase (A-specific) (EC 1.3.1.9), encoded by fabI.
- 9-methyl-decanoyl-ACP + H+ + Malonyl-[acyl-carrier protein] → 11-methyl-3-oxo-dodecanoyl-ACP + acyl carrier protein + CO2 in the cytosol. 9-methyl-decanoyl-ACPmalonyl-[acyl-carrier-protein] C-acyltransferase (decarboxylating) (EC 2.3.1.41), encoded by fabF and (BCER98_RS04905 or BCER98_RS11150 or BCER98_RS09425).
- 11-methyl-3-oxo-dodecanoyl-ACP + H+ + NADPH ⇌ 11-methyl-3-hydroxy-dodecanoyl-ACP + NADP+ in the cytosol. 11-methyl-3-oxo-dodecanoyl-ACPNADP+ oxidoreductase (EC 1.1.1.100), encoded by BCER98_RS13750 or BCER98_RS07840 or BCER98_RS09440 or fabG or BCER98_RS16635 or BCER98_RS08085.
- 11-methyl-3-hydroxy-dodecanoyl-ACP → 11-methyl-trans-dodec-2-enoyl-ACP + H2O in the cytosol. 11-methyl-3-hydroxy-dodecanoyl-ACP hydro-lyase (EC 4.2.1.59), no gene assigned.
- 11-methyl-trans-dodec-2-enoyl-ACP + H+ + NADH → 11-methyl-dodecanoyl-ACP + NAD+ in the cytosol. 11-methyl-trans-dodec-2-enoyl-ACPNAD+ oxidoreductase (A-specific) (EC 1.3.1.9), encoded by fabI.
- 11-methyl-dodecanoyl-ACP + H+ + Malonyl-[acyl-carrier protein] → 13-methyl-3-oxo-tetra-decanoyl-ACP + acyl carrier protein + CO2 in the cytosol. 11-methyl-dodecanoyl-ACPmalonyl-[acyl-carrier-protein] C-acyltransferase (decarboxylating) (EC 2.3.1.41), encoded by (BCER98_RS04905 or BCER98_RS11150 or BCER98_RS09425) and fabF.
- 13-methyl-3-oxo-tetra-decanoyl-ACP + H+ + NADPH ⇌ 13-methyl-3-hydroxy-tetra-decanoyl-ACP + NADP+ in the cytosol. 13-methyl-3-oxo-tetra-decanoyl-ACPNADP+ oxidoreductase (EC 1.1.1.100), encoded by BCER98_RS08085 or BCER98_RS09440 or BCER98_RS07840 or BCER98_RS13750 or fabG or BCER98_RS16635.
- 13-methyl-3-hydroxy-tetra-decanoyl-ACP → 13-methyl-trans-tetra-dec-2-enoyl-ACP + H2O in the cytosol. 13-methyl-3-hydroxy-tetra-decanoyl-ACP hydro-lyase (EC 4.2.1.59), no gene assigned.
- 13-methyl-trans-tetra-dec-2-enoyl-ACP + H+ + NADH → 13-methyl-tetra-decanoyl-ACP + NAD+ in the cytosol. 13-methyl-trans-tetra-dec-2-enoyl-ACPNAD+ oxidoreductase (A-specific) (EC 1.3.1.9), encoded by fabI.
- 13-methyl-tetra-decanoyl-ACP + H+ + Malonyl-[acyl-carrier protein] → 15-methyl-3-oxo-hexa-decanoyl-ACP + acyl carrier protein + CO2 in the cytosol. 13-methyl-tetra-decanoyl-ACPmalonyl-[acyl-carrier-protein] C-acyltransferase (decarboxylating) (EC 2.3.1.41), encoded by fabF and (BCER98_RS11150 or BCER98_RS04905 or BCER98_RS09425).
- 15-methyl-3-oxo-hexa-decanoyl-ACP + H+ + NADPH ⇌ 15-methyl-3-hydroxy-hexa-decanoyl-ACP + NADP+ in the cytosol. 15-methyl-3-oxo-hexa-decanoyl-ACPNADP+ oxidoreductase (EC 1.1.1.100), encoded by BCER98_RS08085 or BCER98_RS09440 or BCER98_RS07840 or BCER98_RS13750 or fabG or BCER98_RS16635.
- 15-methyl-3-hydroxy-hexa-decanoyl-ACP → 15-methyl-trans-hexa-dec-2-enoyl-ACP + H2O in the cytosol. 15-methyl-3-hydroxy-hexa-decanoyl-ACP hydro-lyase (EC 4.2.1.59), no gene assigned.
- 15-methyl-trans-hexa-dec-2-enoyl-ACP + H+ + NADH → 15-methyl-hexa-decanoyl-ACP + NAD+ in the cytosol. 15-methyl-trans-hexa-dec-2-enoyl-ACPNAD+ oxidoreductase (A-specific) (EC 1.3.1.9), encoded by fabI.
- 2-methylbutanoyl-ACP,2-methylbutyryl-ACP + H+ + Malonyl-[acyl-carrier protein] → 4-methyl-3-oxo-hexanoyl-ACP + acyl carrier protein + CO2 in the cytosol. 4-methyl-3-oxo-hexanoyl-ACPmalonyl-[acyl-carrier-protein] C-acyltransferase (decarboxylating) (EC 2.3.1.41), encoded by (BCER98_RS04905 or BCER98_RS11150 or BCER98_RS09425) and fabF.
- 4-methyl-3-oxo-hexanoyl-ACP + H+ + NADPH ⇌ 4-methyl-3-hydroxy-hexanoyl-ACP + NADP+ in the cytosol. 4-methyl-3-oxo-hexanoyl-ACPNADP+ oxidoreductase (EC 1.1.1.100), encoded by BCER98_RS08085 or BCER98_RS16635 or fabG or BCER98_RS07840 or BCER98_RS13750 or BCER98_RS09440.
- 4-methyl-3-hydroxy-hexanoyl-ACP → 4-methyl-trans-hex-2-enoyl-ACP + H2O in the cytosol. 4-methyl-3-hydroxy-hexanoyl-ACP hydro-lyase (EC 4.2.1.59), no gene assigned.
- 4-methyl-trans-hex-2-enoyl-ACP + H+ + NADH → 4-methyl-hexanoyl-ACP + NAD+ in the cytosol. 4-methyl-trans-hex-2-enoyl-ACPNAD+ oxidoreductase (A-specific) (EC 1.3.1.9), encoded by fabI.
- 4-methyl-hexanoyl-ACP + H+ + Malonyl-[acyl-carrier protein] → 6-methyl-3-oxo-octanoyl-ACP + acyl carrier protein + CO2 in the cytosol. 4-methyl-hexanoyl-ACPmalonyl-[acyl-carrier-protein] C-acyltransferase (decarboxylating) (EC 2.3.1.41), encoded by (BCER98_RS11150 or BCER98_RS04905 or BCER98_RS09425) and fabF.
- 6-methyl-3-oxo-octanoyl-ACP + H+ + NADPH ⇌ 6-methyl-3-hydroxy-octanoyl-ACP + NADP+ in the cytosol. 6-methyl-3-oxo-octanoyl-ACPNADP+ oxidoreductase (EC 1.1.1.100), encoded by BCER98_RS07840 or BCER98_RS13750 or BCER98_RS09440 or fabG or BCER98_RS16635 or BCER98_RS08085.
- 6-methyl-3-hydroxy-octanoyl-ACP → 6-methyl-trans-oct-2-enoyl-ACP + H2O in the cytosol. 6-methyl-3-hydroxy-octanoyl-ACP hydro-lyase (EC 4.2.1.59), no gene assigned.
- 6-methyl-trans-oct-2-enoyl-ACP + H+ + NADH → 6-methyl-octanoyl-ACP + NAD+ in the cytosol. 6-methyl-trans-oct-2-enoyl-ACPNAD+ oxidoreductase (A-specific) (EC 1.3.1.9), encoded by fabI.
- 6-methyl-octanoyl-ACP + H+ + Malonyl-[acyl-carrier protein] → 8-methyl-3-oxo-decanoyl-ACP + acyl carrier protein + CO2 in the cytosol. 6-methyl-octanoyl-ACPmalonyl-[acyl-carrier-protein] C-acyltransferase (decarboxylating) (EC 2.3.1.41), encoded by (BCER98_RS09425 or BCER98_RS11150 or BCER98_RS04905) and fabF.
- 8-methyl-3-oxo-decanoyl-ACP + H+ + NADPH ⇌ 8-methyl-3-hydroxy-decanoyl-ACP + NADP+ in the cytosol. 8-methyl-3-oxo-decanoyl-ACPNADP+ oxidoreductase (EC 1.1.1.100), encoded by BCER98_RS08085 or fabG or BCER98_RS16635 or BCER98_RS13750 or BCER98_RS07840 or BCER98_RS09440.
- 8-methyl-3-hydroxy-decanoyl-ACP → 8-methyl-trans-dec-2-enoyl-ACP + H2O in the cytosol. 8-methyl-3-hydroxy-decanoyl-ACP hydro-lyase (EC 4.2.1.59), no gene assigned.
- 8-methyl-trans-dec-2-enoyl-ACP + H+ + NADH → 8-methyl-decanoyl-ACP + NAD+ in the cytosol. 8-methyl-trans-dec-2-enoyl-ACPNAD+ oxidoreductase (A-specific) (EC 1.3.1.9), encoded by fabI.
- 8-methyl-decanoyl-ACP + H+ + Malonyl-[acyl-carrier protein] → 10-methyl-3-oxo-dodecanoyl-ACP + acyl carrier protein + CO2 in the cytosol. 8-methyl-decanoyl-ACPmalonyl-[acyl-carrier-protein] C-acyltransferase (decarboxylating) (EC 2.3.1.41), encoded by fabF and (BCER98_RS11150 or BCER98_RS04905 or BCER98_RS09425).
- 10-methyl-3-oxo-dodecanoyl-ACP + H+ + NADPH ⇌ 10-methyl-3-hydroxy-dodecanoyl-ACP + NADP+ in the cytosol. 10-methyl-3-oxo-dodecanoyl-ACPNADP+ oxidoreductase (EC 1.1.1.100), encoded by BCER98_RS07840 or BCER98_RS13750 or BCER98_RS09440 or fabG or BCER98_RS16635 or BCER98_RS08085.
- 10-methyl-3-hydroxy-dodecanoyl-ACP → 10-methyl-trans-dodec-2-enoyl-ACP + H2O in the cytosol. 10-methyl-3-hydroxy-dodecanoyl-ACP hydro-lyase (EC 4.2.1.59), no gene assigned.
- 10-methyl-trans-dodec-2-enoyl-ACP + H+ + NADH → 10-methyl-dodecanoyl-ACP + NAD+ in the cytosol. 10-methyl-trans-dodec-2-enoyl-ACPNAD+ oxidoreductase (A-specific) (EC 1.3.1.9), encoded by fabI.
- 10-methyl-dodecanoyl-ACP + H+ + Malonyl-[acyl-carrier protein] → 12-methyl-3-oxo-tetra-decanoyl-ACP + acyl carrier protein + CO2 in the cytosol. 10-methyl-dodecanoyl-ACPmalonyl-[acyl-carrier-protein] C-acyltransferase (decarboxylating) (EC 2.3.1.41), encoded by fabF and (BCER98_RS09425 or BCER98_RS11150 or BCER98_RS04905).
- 12-methyl-3-oxo-tetra-decanoyl-ACP + H+ + NADPH ⇌ 12-methyl-3-hydroxy-tetra-decanoyl-ACP + NADP+ in the cytosol. 12-methyl-3-oxo-tetra-decanoyl-ACPNADP+ oxidoreductase (EC 1.1.1.100), encoded by BCER98_RS08085 or BCER98_RS09440 or BCER98_RS13750 or BCER98_RS07840 or fabG or BCER98_RS16635.
- 12-methyl-3-hydroxy-tetra-decanoyl-ACP → 12-methyl-trans-tetra-dec-2-enoyl-ACP + H2O in the cytosol. 12-methyl-3-hydroxy-tetra-decanoyl-ACP hydro-lyase (EC 4.2.1.59), no gene assigned.
- 12-methyl-trans-tetra-dec-2-enoyl-ACP + H+ + NADH → 12-methyl-tetra-decanoyl-ACP + NAD+ in the cytosol. 12-methyl-trans-tetra-dec-2-enoyl-ACPNAD+ oxidoreductase (A-specific) (EC 1.3.1.9), encoded by fabI.
- 12-methyl-tetra-decanoyl-ACP + H+ + Malonyl-[acyl-carrier protein] → 14-methyl-3-oxo-hexa-decanoyl-ACP + acyl carrier protein + CO2 in the cytosol. 12-methyl-tetra-decanoyl-ACPmalonyl-[acyl-carrier-protein] C-acyltransferase (decarboxylating) (EC 2.3.1.41), encoded by (BCER98_RS11150 or BCER98_RS04905 or BCER98_RS09425) and fabF.
- 14-methyl-3-oxo-hexa-decanoyl-ACP + H+ + NADPH ⇌ 14-methyl-3-hydroxy-hexa-decanoyl-ACP + NADP+ in the cytosol. 14-methyl-3-oxo-hexa-decanoyl-ACPNADP+ oxidoreductase (EC 1.1.1.100), encoded by BCER98_RS07840 or BCER98_RS13750 or BCER98_RS09440 or BCER98_RS16635 or fabG or BCER98_RS08085.
- 14-methyl-3-hydroxy-hexa-decanoyl-ACP → 14-methyl-trans-hexa-dec-2-enoyl-ACP + H2O in the cytosol. 14-methyl-3-hydroxy-hexa-decanoyl-ACP hydro-lyase (EC 4.2.1.59), no gene assigned.
- 14-methyl-trans-hexa-dec-2-enoyl-ACP + H+ + NADH → 14-methyl-hexa-decanoyl-ACP + NAD+ in the cytosol. 14-methyl-trans-hexa-dec-2-enoyl-ACPNAD+ oxidoreductase (A-specific) (EC 1.3.1.9), encoded by fabI.
- 10-methyl-trans-undec-2-enoyl-ACP + H+ + NADH → 10-methyl-undecanoyl-ACP + NAD+ in the cytosol. 10-methyl-trans-undec-2-enoyl-ACPNAD+ oxidoreductase (A-specific) (EC 1.3.1.9), encoded by fabI.
- 10-methyl-undecanoyl-ACP + H+ + Malonyl-[acyl-carrier protein] → 12-methyl-3-oxo-tridecanoyl-ACP + acyl carrier protein + CO2 in the cytosol. 10-methyl-undecanoyl-ACPmalonyl-[acyl-carrier-protein] C-acyltransferase (decarboxylating) (EC 2.3.1.41), encoded by (BCER98_RS09425 or BCER98_RS04905 or BCER98_RS11150) and fabF.
- 12-methyl-3-oxo-tridecanoyl-ACP + H+ + NADPH ⇌ 12-methyl-3-hydroxy-tridecanoyl-ACP + NADP+ in the cytosol. 12-methyl-3-oxo-tridecanoyl-ACPNADP+ oxidoreductase (EC 1.1.1.100), encoded by fabG or BCER98_RS16635 or BCER98_RS13750 or BCER98_RS07840 or BCER98_RS09440 or BCER98_RS08085.
- 12-methyl-trans-tridec-2-enoyl-ACP + H+ + NADH → 12-methyl-tridecanoyl-ACP + NAD+ in the cytosol. 12-methyl-trans-tridec-2-enoyl-ACPNAD+ oxidoreductase (A-specific) (EC 1.3.1.9), encoded by fabI.
- 12-methyl-tridecanoyl-ACP + H+ + Malonyl-[acyl-carrier protein] → 14-methyl-3-oxo-pentadecanoyl-ACP + acyl carrier protein + CO2 in the cytosol. 12-methyl-tridecanoyl-ACPmalonyl-[acyl-carrier-protein] C-acyltransferase (decarboxylating) (EC 2.3.1.41), encoded by fabF and (BCER98_RS09425 or BCER98_RS04905 or BCER98_RS11150).
- 14-methyl-3-oxo-pentadecanoyl-ACP + H+ + NADPH ⇌ 14-methyl-3-hydroxy-pentadecanoyl-ACP + NADP+ in the cytosol. 14-methyl-3-oxo-pentadecanoyl-ACPNADP+ oxidoreductase (EC 1.1.1.100), encoded by BCER98_RS08085 or BCER98_RS16635 or fabG or BCER98_RS13750 or BCER98_RS07840 or BCER98_RS09440.
- 14-methyl-trans-pentadec-2-enoyl-ACP + H+ + NADH → 14-methyl-pentadecanoyl-ACP + NAD+ in the cytosol. 14-methyl-trans-pentadec-2-enoyl-ACPNAD+ oxidoreductase (A-specific) (EC 1.3.1.9), encoded by fabI.
- 4-methyl-trans-pent-2-enoyl-ACP + H+ + NADH → 4-methyl-pentanoyl-ACP + NAD+ in the cytosol. 4-methyl-trans-pent-2-enoyl-ACPNAD+ oxidoreductase (A-specific) (EC 1.3.1.9), encoded by fabI.
- 4-methyl-pentanoyl-ACP + H+ + Malonyl-[acyl-carrier protein] → 6-methyl-3-oxo-heptanoyl-ACP + acyl carrier protein + CO2 in the cytosol. 4-methyl-pentanoyl-ACPmalonyl-[acyl-carrier-protein] C-acyltransferase (decarboxylating) (EC 2.3.1.41), encoded by (BCER98_RS09425 or BCER98_RS04905 or BCER98_RS11150) and fabF.
- 6-methyl-3-oxo-heptanoyl-ACP + H+ + NADPH ⇌ 6-methyl-3-hydroxy-heptanoyl-ACP + NADP+ in the cytosol. 6-methyl-3-oxo-heptanoyl-ACPNADP+ oxidoreductase (EC 1.1.1.100), encoded by BCER98_RS09440 or BCER98_RS07840 or BCER98_RS13750 or BCER98_RS16635 or fabG or BCER98_RS08085.
- 6-methyl-trans-hept-2-enoyl-ACP + H+ + NADH → 6-methyl-heptanoyl-ACP + NAD+ in the cytosol. 6-methyl-trans-hept-2-enoyl-ACPNAD+ oxidoreductase (A-specific) (EC 1.3.1.9), encoded by fabI.
- 6-methyl-heptanoyl-ACP + H+ + Malonyl-[acyl-carrier protein] → 8-methyl-3-oxo-nonanoyl-ACP + acyl carrier protein + CO2 in the cytosol. 6-methyl-heptanoyl-ACPmalonyl-[acyl-carrier-protein] C-acyltransferase (decarboxylating) (EC 2.3.1.41), encoded by fabF and (BCER98_RS09425 or BCER98_RS04905 or BCER98_RS11150).
- 8-methyl-3-oxo-nonanoyl-ACP + H+ + NADPH ⇌ 8-methyl-3-hydroxy-nonanoyl-ACP + NADP+ in the cytosol. 8-methyl-3-oxo-nonanoyl-ACPNADP+ oxidoreductase (EC 1.1.1.100), encoded by BCER98_RS07840 or BCER98_RS13750 or BCER98_RS09440 or fabG or BCER98_RS16635 or BCER98_RS08085.
- 8-methyl-trans-non-2-enoyl-ACP + H+ + NADH → 8-methyl-nonanoyl-ACP + NAD+ in the cytosol. 8-methyl-trans-non-2-enoyl-ACPNAD+ oxidoreductase (A-specific) (EC 1.3.1.9), encoded by fabI.
- 8-methyl-nonanoyl-ACP + H+ + Malonyl-[acyl-carrier protein] → 10-methyl-3-oxo-undecanoyl-ACP + acyl carrier protein + CO2 in the cytosol. 8-methyl-nonanoyl-ACPmalonyl-[acyl-carrier-protein] C-acyltransferase (decarboxylating) (EC 2.3.1.41), encoded by fabF and (BCER98_RS09425 or BCER98_RS11150 or BCER98_RS04905).
- 10-methyl-3-oxo-undecanoyl-ACP + H+ + NADPH ⇌ 10-methyl-3-hydroxy-undecanoyl-ACP + NADP+ in the cytosol. 10-methyl-3-oxo-undecanoyl-ACPNADP+ oxidoreductase (EC 1.1.1.100), encoded by BCER98_RS09440 or BCER98_RS07840 or BCER98_RS13750 or fabG or BCER98_RS16635 or BCER98_RS08085.
- 2-Methylprop-2-enoyl-CoA + H2O → (S)-3-Hydroxyisobutyryl-CoA in the cytosol. 3-hydroxyacyl-CoA dehydratase (3-hydroxyisobutyryl-CoA) (EC 4.2.1.17), encoded by WP_012095683.1 or BCER98_RS16270 or BCER98_RS16510 or BCER98_RS04080.
- (R)-3-hydroxybutanoyl-CoA(4-) ⇌ crotonoyl-CoA(4-) + H2O in the cytosol. 3-hydroxyacyl-CoA ((R)-3-hydroxybutanoyl-CoA) (EC 4.2.1.55), encoded by BCER98_RS04080 or BCER98_RS05645 or BCER98_RS09345 or BCER98_RS05645.
- (S)-3-hydroxybutanoyl-CoA(4-) ⇌ crotonoyl-CoA(4-) + H2O in the cytosol. 3-hydroxyacyl-CoA dehydratase (3-hydroxybutanoyl-CoA) (EC 4.2.1.17), encoded by BCER98_RS16510 or BCER98_RS04080 or BCER98_RS16270 or WP_012095683.1.
- 2-methylcrotonoyl-CoA(4-) + H2O ⇌ (2S,3S)-3-hydroxy-2-methylbutanoyl-CoA(4-) in the cytosol. 2-Methylprop-2-enoyl-CoA (2-Methylbut-2-enoyl-CoA) (EC 4.2.1.17), encoded by (BCER98_RS16510 or BCER98_RS04080 or WP_012095683.1 or BCER98_RS16270) or BCER98_RS18195.
- (2S,3S)-3-hydroxy-2-methylbutanoyl-CoA(4-) + NAD+ ⇌ 2-methylacetoacetyl-CoA(4-) + H+ + NADH in the cytosol. 3-hydroxyacyl-CoA dehydrogenase (2-Methylacetoacetyl-CoA) (EC 1.1.1.35), encoded by ((BCER98_RS18195 or BCER98_RS04325 or BCER98_RS04320 or BCER98_RS18195) and BCER98_RS18195) or (BCER98_RS04325 or BCER98_RS18195 or BCER98_RS04320 or BCER98_RS18195).
- ATP + CoA + tetradecanoate (n-C14:0) → AMP + Diphosphate + Tetradecanoyl-CoA (n-C14:0CoA) in the cytosol. Fatty-Acid- Coenzyme A Ligase (Tetradecanoate) (EC 6.2.1.3), encoded by BCER98_RS04010 or BCER98_RS04010 or BCER98_RS04655 or BCER98_RS11565 or BCER98_RS04655 or BCER98_RS16280 or BCER98_RS16280.
- ATP + CoA + Hexadecanoate (n-C16:0) → AMP + Palmitoyl-CoA (n-C16:0CoA) + Diphosphate in the cytosol. C160 Fatty Acid Activation (EC 6.2.1.3), encoded by (BCER98_RS04010 or BCER98_RS04010 or BCER98_RS16280 or BCER98_RS04655 or BCER98_RS11565 or BCER98_RS04655 or BCER98_RS16280) or BCER98_RS09355.
- ATP + CoA + Hexadecenoate (n-C16:1) ⇌ AMP + Hexadecenoyl-CoA (n-C16:1CoA) + Diphosphate in the cytosol. Fatty-Acid- Coenzyme A Ligase (Hexadecenoate), encoded by BCER98_RS04010 or BCER98_RS04010 or BCER98_RS11565 or BCER98_RS04655 or BCER98_RS04655 or BCER98_RS16280 or BCER98_RS16280.
- ATP + CoA + octadecanoate (n-C18:0) → AMP + Diphosphate + Stearoyl-CoA (n-C18:0CoA) in the cytosol. C180 Fatty Acid Activation (EC 6.2.1.3), encoded by BCER98_RS11565 or BCER98_RS04655 or BCER98_RS04655 or BCER98_RS16280 or BCER98_RS16280 or BCER98_RS04010 or BCER98_RS04010.
- ATP + CoA + octadecenoate (n-C18:1) → AMP + Octadecenoyl-CoA (n-C18:1CoA) + Diphosphate in the cytosol. C181 Fatty Acid Activation (EC 6.2.1.3), encoded by BCER98_RS11565 or BCER98_RS04655 or BCER98_RS04655 or BCER98_RS16280 or BCER98_RS16280 or BCER98_RS04010 or BCER98_RS04010.
- ATP + CoA + Fatty acid (Anteiso-C15:0) ⇌ fa4coa,Anteiso-C15:0 CoA Anteisopentadecanoyl-CoA + AMP + Diphosphate in the cytosol. fatty-acid--CoA ligase (ANTEISO15) (EC 6.2.1.3), encoded by BCER98_RS11565 or BCER98_RS16280 or BCER98_RS04655 or BCER98_RS04655 or BCER98_RS16280 or BCER98_RS04010 or BCER98_RS04010.
- ATP + CoA + Fatty acid (Anteiso-C17:0) ⇌ fa12coa,Anteiso-C17:0 CoA Anteisoheptadecanoyl-CoA + AMP + Diphosphate in the cytosol. fatty-acid--CoA ligase (ANTEISO17) (EC 6.2.1.3), encoded by BCER98_RS04010 or BCER98_RS04010 or BCER98_RS04655 or BCER98_RS11565 or BCER98_RS04655 or BCER98_RS16280 or BCER98_RS16280.
- ATP + CoA + Fatty acid (Iso-C14:0) ⇌ AMP + fa1coa,Iso-C14:0 CoA Isotetradecanoyl-CoA + Diphosphate in the cytosol. fatty-acid--CoA ligase (ISO14) (EC 6.2.1.3), encoded by BCER98_RS11565 or BCER98_RS04655 or BCER98_RS04655 or BCER98_RS16280 or BCER98_RS16280 or BCER98_RS04010 or BCER98_RS04010.
- ATP + CoA + Fatty acid (Iso-C15:0) ⇌ AMP + fa3coa,Iso-C15:0 CoA Isopentadecanoyl-CoA + Diphosphate in the cytosol. fatty-acid--CoA ligase (ISO15) (EC 6.2.1.3), encoded by BCER98_RS11565 or BCER98_RS04655 or BCER98_RS16280 or BCER98_RS04655 or BCER98_RS16280 or BCER98_RS04010 or BCER98_RS04010.
- ATP + CoA + Fatty acid (iso-C16:0) ⇌ AMP + fa6coa,Iso-C16:0 CoA Isohexadecanoyl-CoA + Diphosphate in the cytosol. fatty-acid--CoA ligase (ISO16) (EC 6.2.1.3), encoded by BCER98_RS16280 or BCER98_RS11565 or BCER98_RS04655 or BCER98_RS04655 or BCER98_RS16280 or BCER98_RS04010 or BCER98_RS04010.
- ATP + CoA + Fatty acid (Iso-C17:0) ⇌ AMP + fa11coa, Iso-C17:0 CoA Isoheptadecanoyl-CoA + Diphosphate in the cytosol. fatty-acid--CoA ligase (ISO17) (EC 6.2.1.3), encoded by BCER98_RS04010 or BCER98_RS04010 or BCER98_RS16280 or BCER98_RS11565 or BCER98_RS04655 or BCER98_RS16280 or BCER98_RS04655.
- Acetoacetyl-CoA + H+ + NADH ⇌ (S)-3-hydroxybutanoyl-CoA(4-) + NAD+ in the cytosol. 3-hydroxyacyl-CoA dehydrogenase (acetoacetyl-CoA) (EC 1.1.1.35), encoded by ((BCER98_RS04325 or BCER98_RS18195 or BCER98_RS04320 or BCER98_RS18195) and BCER98_RS18195) or (BCER98_RS04325 or BCER98_RS18195 or BCER98_RS04320 or BCER98_RS18195).
- 3-Oxohexanoyl-CoA + H+ + NADH ⇌ (S)-3-Hydroxyhexanoyl-CoA + NAD+ in the cytosol. 3-hydroxyacyl-CoA dehydrogenase (3-oxohexanoyl-CoA) (EC 1.1.1.35), encoded by (BCER98_RS18195 and (BCER98_RS18195 or BCER98_RS04320 or BCER98_RS18195 or BCER98_RS04325)) or (BCER98_RS18195 or BCER98_RS04320 or BCER98_RS04325 or BCER98_RS18195).
- 3-Oxooctanoyl-CoA + H+ + NADH ⇌ (S)-3-Hydroxyoctanoyl-CoA + NAD+ in the cytosol. 3-hydroxyacyl-CoA dehydrogenase (3-oxooctanoyl-CoA) (EC 1.1.1.35), encoded by (BCER98_RS18195 and (BCER98_RS18195 or BCER98_RS04325 or BCER98_RS18195 or BCER98_RS04320)) or (BCER98_RS18195 or BCER98_RS04325 or BCER98_RS18195 or BCER98_RS04320).
- (S)-3-Hydroxyoctanoyl-CoA ⇌ H2O + trans-Oct-2-enoyl-CoA in the cytosol. 3-hydroxyacyl-CoA dehydratase (3-hydroxyoctanoyl-CoA) (EC 4.2.1.17), encoded by BCER98_RS04080 or BCER98_RS16510 or BCER98_RS16270 or WP_012095683.1.
- 3-Oxodecanoyl-CoA + H+ + NADH ⇌ (S)-3-Hydroxydecanoyl-CoA + NAD+ in the cytosol. 3-hydroxyacyl-CoA dehydrogenase (3-oxodecanoyl-CoA) (EC 1.1.1.35), encoded by (BCER98_RS18195 and (BCER98_RS18195 or BCER98_RS04325 or BCER98_RS18195 or BCER98_RS04320)) or (BCER98_RS04320 or BCER98_RS18195 or BCER98_RS04325 or BCER98_RS18195).
- (S)-3-Hydroxydecanoyl-CoA ⇌ trans-Dec-2-enoyl-CoA + H2O in the cytosol. 3-hydroxyacyl-CoA dehydratase (3-hydroxydecanoyl-CoA) (EC 4.2.1.17), encoded by BCER98_RS16270 or WP_012095683.1 or BCER98_RS16510 or BCER98_RS04080.
- 3-Oxododecanoyl-CoA + H+ + NADH ⇌ (S)-3-Hydroxydodecanoyl-CoA + NAD+ in the cytosol. 3-hydroxyacyl-CoA dehydrogenase (3-oxododecanoyl-CoA) (EC 1.1.1.35), encoded by ((BCER98_RS18195 or BCER98_RS04325 or BCER98_RS04320 or BCER98_RS18195) and BCER98_RS18195) or (BCER98_RS04320 or BCER98_RS18195 or BCER98_RS18195 or BCER98_RS04325).
- (S)-3-Hydroxydodecanoyl-CoA ⇌ trans-Dodec-2-enoyl-CoA + H2O in the cytosol. 3-hydroxyacyl-CoA dehydratase (3-hydroxydodecanoyl-CoA) (EC 4.2.1.17), encoded by BCER98_RS16270 or WP_012095683.1 or BCER98_RS04080 or BCER98_RS16510.
- 3-Oxotetradecanoyl-CoA + H+ + NADH ⇌ (S)-3-Hydroxytetradecanoyl-CoA + NAD+ in the cytosol. 3-hydroxyacyl-CoA dehydrogenase (3-oxotetradecanoyl-CoA) (EC 1.1.1.35), encoded by (BCER98_RS18195 and (BCER98_RS04320 or BCER98_RS18195 or BCER98_RS04325 or BCER98_RS18195)) or (BCER98_RS04320 or BCER98_RS18195 or BCER98_RS04325 or BCER98_RS18195).
- (S)-3-Hydroxytetradecanoyl-CoA ⇌ H2O + trans-Tetradec-2-enoyl-CoA in the cytosol. 3-hydroxyacyl-CoA dehydratase (3-hydroxytetradecanoyl-CoA) (EC 4.2.1.17), encoded by BCER98_RS04080 or BCER98_RS16510 or WP_012095683.1 or BCER98_RS16270.
- 3-oxopalmitoyl-CoA(4-) + H+ + NADH ⇌ (S)-3-Hydroxyhexadecanoyl-CoA + NAD+ in the cytosol. 3-hydroxyacyl-CoA dehydrogenase (3-oxohexadecanoyl-CoA) (EC 1.1.1.35), encoded by ((BCER98_RS18195 or BCER98_RS04325 or BCER98_RS18195 or BCER98_RS04320) and BCER98_RS18195) or (BCER98_RS18195 or BCER98_RS04325 or BCER98_RS04320 or BCER98_RS18195).
- (S)-3-Hydroxyhexadecanoyl-CoA ⇌ H2O + trans-Hexadec-2-enoyl-CoA in the cytosol. 3-hydroxyacyl-CoA dehydratase (3-hydroxyhexadecanoyl-CoA) (EC 4.2.1.17), encoded by BCER98_RS16510 or BCER98_RS04080 or WP_012095683.1 or BCER98_RS16270.
- (3S)-3-Hydroxyadipyl-CoA + NAD+ → H+ + NADH + 3-Oxoadipyl-CoA in the cytosol. 3-hydroxyadipyl-CoA dehydrogenase (NADH) (EC 1.1.1.35), encoded by (BCER98_RS18195 and (BCER98_RS04320 or BCER98_RS18195 or BCER98_RS04325 or BCER98_RS18195)) or (BCER98_RS04320 or BCER98_RS18195 or BCER98_RS18195 or BCER98_RS04325).
- Acetyl-ACP + H+ + Malonyl-[acyl-carrier protein] → acyl carrier protein + Acetoacetyl-ACP + CO2 in the cytosol. beta-ketoacyl-ACP synthase (EC 2.3.1.41), encoded by (BCER98_RS09425 or BCER98_RS11150 or BCER98_RS04905) and fabF.
- Acetoacetyl-ACP + H+ + NADPH ⇌ (3R)-3-Hydroxyacyl-[acyl-carrier protein] + NADP+ in the cytosol. 3-oxoacyl-[acyl-carrier-protein] reductase (n-C4:0) (EC 1.1.1.100), encoded by BCER98_RS08085 or BCER98_RS09440 or BCER98_RS13750 or BCER98_RS07840 or fabG or BCER98_RS16635.
- (3R)-3-Hydroxyacyl-[acyl-carrier protein] → But-2-enoyl-[acyl-carrier protein] + H2O in the cytosol. 3-hydroxyacyl-[acyl-carrier-protein] dehydratase (n-C4:0) (EC 4.2.1.59), no gene assigned.
- But-2-enoyl-[acyl-carrier protein] + H+ + NADH → Butyryl-ACP (n-C4:0ACP) + NAD+ in the cytosol. enoyl-[acyl-carrier-protein] reductase (NADH) (n-C4:0) (EC 1.3.1.9), encoded by fabI.
- Butyryl-ACP (n-C4:0ACP) + H+ + Malonyl-[acyl-carrier protein] → 3-Oxohexanoyl-[acyl-carrier protein] + acyl carrier protein + CO2 in the cytosol. 3-oxoacyl-[acyl-carrier-protein] synthase (n-C6:0) (EC 2.3.1.41), encoded by fabF and (BCER98_RS11150 or BCER98_RS04905 or BCER98_RS09425).
- 3-Oxohexanoyl-[acyl-carrier protein] + H+ + NADPH ⇌ (R)-3-Hydroxyhexanoyl-[acyl-carrier protein] + NADP+ in the cytosol. 3-oxoacyl-[acyl-carrier-protein] reductase (n-C6:0) (EC 1.1.1.100), encoded by BCER98_RS08085 or fabG or BCER98_RS16635 or BCER98_RS09440 or BCER98_RS07840 or BCER98_RS13750.
- (R)-3-Hydroxyhexanoyl-[acyl-carrier protein] → H2O + trans-Hex-2-enoyl-[acyl-carrier protein] in the cytosol. 3-hydroxyacyl-[acyl-carrier-protein] dehydratase (n-C6:0) (EC 4.2.1.59), no gene assigned.
- H+ + NADH + trans-Hex-2-enoyl-[acyl-carrier protein] → Hexanoyl-ACP (n-C6:0ACP) + NAD+ in the cytosol. enoyl-[acyl-carrier-protein] reductase (NADH) (n-C6:0) (EC 1.3.1.9), encoded by fabI.
- H+ + Hexanoyl-ACP (n-C6:0ACP) + Malonyl-[acyl-carrier protein] → 3-Oxooctanoyl-[acyl-carrier protein] + acyl carrier protein + CO2 in the cytosol. 3-oxoacyl-[acyl-carrier-protein] synthase (n-C8:0) (EC 2.3.1.41), encoded by (BCER98_RS09425 or BCER98_RS04905 or BCER98_RS11150) and fabF.
- 3-Oxooctanoyl-[acyl-carrier protein] + H+ + NADPH ⇌ (R)-3-Hydroxyoctanoyl-[acyl-carrier protein] + NADP+ in the cytosol. 3-oxoacyl-[acyl-carrier-protein] reductase (n-C8:0) (EC 1.1.1.100), encoded by BCER98_RS13750 or BCER98_RS07840 or BCER98_RS09440 or BCER98_RS16635 or fabG or BCER98_RS08085.
- (R)-3-Hydroxyoctanoyl-[acyl-carrier protein] → H2O + trans-Oct-2-enoyl-[acyl-carrier protein] in the cytosol. 3-hydroxyacyl-[acyl-carrier-protein] dehydratase (n-C8:0) (EC 4.2.1.59), no gene assigned.
- H+ + NADH + trans-Oct-2-enoyl-[acyl-carrier protein] → NAD+ + Octanoyl-ACP (n-C8:0ACP) in the cytosol. enoyl-[acyl-carrier-protein] reductase (NADH) (n-C8:0) (EC 1.3.1.9), encoded by fabI.
- H+ + Malonyl-[acyl-carrier protein] + Octanoyl-ACP (n-C8:0ACP) → 3-Oxodecanoyl-[acyl-carrier protein] + acyl carrier protein + CO2 in the cytosol. 3-oxoacyl-[acyl-carrier-protein] synthase (n-C10:0) (EC 2.3.1.41), encoded by fabF and (BCER98_RS11150 or BCER98_RS04905 or BCER98_RS09425).
- 3-Oxodecanoyl-[acyl-carrier protein] + H+ + NADPH ⇌ (R)-3-Hydroxydecanoyl-[acyl-carrier protein] + NADP+ in the cytosol. 3-oxoacyl-[acyl-carrier-protein] reductase (n-C10:0) (EC 1.1.1.100), encoded by BCER98_RS09440 or BCER98_RS07840 or BCER98_RS13750 or BCER98_RS16635 or fabG or BCER98_RS08085.
- (R)-3-Hydroxydecanoyl-[acyl-carrier protein] → H2O + trans-Dec-2-enoyl-[acyl-carrier protein] in the cytosol. 3-hydroxyacyl-[acyl-carrier-protein] dehydratase (n-C10:0) (EC 4.2.1.59), no gene assigned.
- H+ + NADH + trans-Dec-2-enoyl-[acyl-carrier protein] → Decanoyl-ACP (n-C10:0ACP) + NAD+ in the cytosol. enoyl-[acyl-carrier-protein] reductase (NADH) (n-C10:0) (EC 1.3.1.9), encoded by fabI.
- Decanoyl-ACP (n-C10:0ACP) + H+ + Malonyl-[acyl-carrier protein] → 3-Oxododecanoyl-[acyl-carrier protein] + acyl carrier protein + CO2 in the cytosol. 3-oxoacyl-[acyl-carrier-protein] synthase (n-C12:0) (EC 2.3.1.41), encoded by (BCER98_RS09425 or BCER98_RS04905 or BCER98_RS11150) and fabF.
- 3-Oxododecanoyl-[acyl-carrier protein] + H+ + NADPH ⇌ (R)-3-Hydroxydodecanoyl-[acyl-carrier protein] + NADP+ in the cytosol. 3-oxoacyl-[acyl-carrier-protein] reductase (n-C12:0) (EC 1.1.1.100), encoded by BCER98_RS07840 or BCER98_RS13750 or BCER98_RS09440 or BCER98_RS16635 or fabG or BCER98_RS08085.
- (R)-3-Hydroxydodecanoyl-[acyl-carrier protein] → H2O + trans-Dodec-2-enoyl-[acyl-carrier protein] in the cytosol. 3-hydroxyacyl-[acyl-carrier-protein] dehydratase (n-C12:0) (EC 4.2.1.59), no gene assigned.
- H+ + NADH + trans-Dodec-2-enoyl-[acyl-carrier protein] → Dodecanoyl-ACP (n-C12:0ACP) + NAD+ in the cytosol. enoyl-[acyl-carrier-protein] reductase (NADH) (n-C12:0) (EC 1.3.1.9), encoded by fabI.
- Dodecanoyl-ACP (n-C12:0ACP) + H+ + Malonyl-[acyl-carrier protein] → 3-Oxotetradecanoyl-[acyl-carrier protein] + acyl carrier protein + CO2 in the cytosol. 3-oxoacyl-[acyl-carrier-protein] synthase (n-C14:0) (EC 2.3.1.41), encoded by (BCER98_RS11150 or BCER98_RS04905 or BCER98_RS09425) and fabF.
- 3-Oxotetradecanoyl-[acyl-carrier protein] + H+ + NADPH ⇌ (R)-3-Hydroxytetradecanoyl-[acyl-carrier protein] + NADP+ in the cytosol. 3-oxoacyl-[acyl-carrier-protein] reductase (n-C14:0) (EC 1.1.1.100), encoded by BCER98_RS09440 or BCER98_RS07840 or BCER98_RS13750 or BCER98_RS16635 or fabG or BCER98_RS08085.
- (R)-3-Hydroxytetradecanoyl-[acyl-carrier protein] → H2O + trans-Tetradec-2-enoyl-[acyl-carrier protein] in the cytosol. 3-hydroxyacyl-[acyl-carrier-protein] dehydratase (n-C14:0) (EC 4.2.1.59), no gene assigned.
- H+ + NADH + trans-Tetradec-2-enoyl-[acyl-carrier protein] → Myristoyl-ACP (n-C14:0ACP) + NAD+ in the cytosol. enoyl-[acyl-carrier-protein] reductase (NADH) (n-C14:0) (EC 1.3.1.9), encoded by fabI.
- H+ + Malonyl-[acyl-carrier protein] + Myristoyl-ACP (n-C14:0ACP) → 3-Oxohexadecanoyl-[acyl-carrier protein] + acyl carrier protein + CO2 in the cytosol. 3-oxoacyl-[acyl-carrier-protein] synthase (n-C16:0) (EC 2.3.1.41), encoded by (BCER98_RS04905 or BCER98_RS11150 or BCER98_RS09425) and fabF.
- 3-Oxohexadecanoyl-[acyl-carrier protein] + H+ + NADPH ⇌ R-3-hydroxypalmitoyl-[acyl-carrier protein] + NADP+ in the cytosol. 3-oxoacyl-[acyl-carrier-protein] reductase (n-C16:0) (EC 1.1.1.100), encoded by BCER98_RS08085 or BCER98_RS09440 or BCER98_RS13750 or BCER98_RS07840 or BCER98_RS16635 or fabG.
- R-3-hydroxypalmitoyl-[acyl-carrier protein] → H2O + trans-Hexadec-2-enoyl-[acyl-carrier protein] in the cytosol. 3-hydroxyacyl-[acyl-carrier-protein] dehydratase (n-C16:0) (EC 4.2.1.59), no gene assigned.
- H+ + NADH + trans-Hexadec-2-enoyl-[acyl-carrier protein] → NAD+ + Palmitoyl-ACP (n-C16:0ACP) in the cytosol. enoyl-[acyl-carrier-protein] reductase (NADH) (n-C16:0) (EC 1.3.1.9), encoded by fabI.
- H+ + Malonyl-[acyl-carrier protein] + Palmitoyl-ACP (n-C16:0ACP) → 3-Oxooctadecanoyl-[acyl-carrier protein] + acyl carrier protein + CO2 in the cytosol. 3-oxoacyl-[acyl-carrier-protein] synthase (n-C18:0) (EC 2.3.1.41), encoded by fabF and (BCER98_RS04905 or BCER98_RS11150 or BCER98_RS09425).
- 3-Oxooctadecanoyl-[acyl-carrier protein] + H+ + NADPH ⇌ (R)-3-Hydroxyoctadecanoyl-[acyl-carrier protein] + NADP+ in the cytosol. 3-oxoacyl-[acyl-carrier-protein] reductase (n-C18:0) (EC 1.1.1.100), encoded by BCER98_RS08085 or BCER98_RS09440 or BCER98_RS13750 or BCER98_RS07840 or fabG or BCER98_RS16635.
- (R)-3-Hydroxyoctadecanoyl-[acyl-carrier protein] → H2O + trans-octadec-2-enoyl-[acyl-carrier protein] in the cytosol. 3-hydroxyacyl-[acyl-carrier-protein] dehydratase (n-C18:0) (EC 4.2.1.59), no gene assigned.
- H+ + NADH + trans-octadec-2-enoyl-[acyl-carrier protein] → NAD+ + Octadecanoyl-ACP (n-C18:0ACP) in the cytosol. enoyl-[acyl-carrier-protein] reductase (NADH) (n-C18:0) (EC 1.3.1.9), encoded by fabI.

Genes: BCER98_RS09440, BCER98_RS07840, BCER98_RS13750, BCER98_RS16635, fabG, BCER98_RS08085, fabF, BCER98_RS11150, BCER98_RS04905, BCER98_RS09425, fabI, BCER98_RS16510, BCER98_RS04080, BCER98_RS16270, WP_012095683.1, BCER98_RS05645, BCER98_RS09345, BCER98_RS18195, BCER98_RS04010, BCER98_RS04655, BCER98_RS11565, BCER98_RS16280, BCER98_RS09355, BCER98_RS04325, BCER98_RS04320